CDP-diacylglycerol biosynthesis in Geobacter pickeringii

Class: Phospholipid metabolism. Proteins placed by automatic annotation (unreviewed entries).

Sub-pathway: CDP-diacylglycerol from sn-glycerol 3-phosphate
Step 2 of 3: 1-acylglycerol-3-phosphate O-acyltransferase (EC 2.3.1.51). Genes: GPICK_02135 (A0A0B5B751)
  a 1-acyl-sn-glycero-3-phosphate + an acyl-CoA = a 1,2-diacyl-sn-glycero-3-phosphate + CoA [RHEA:19709]
Step 3 of 3: phosphatidate cytidylyltransferase (EC 2.7.7.41). Genes: GPICK_06030 (A0A0B5BEM1)
  a 1,2-diacyl-sn-glycero-3-phosphate + CTP + H(+) = a CDP-1,2-diacyl-sn-glycerol + diphosphate [RHEA:16229]
